MapMan bin: Protein biosynthesis > ribosome biogenesis > small ribosomal subunit (SSU) > SSU proteome > component RPS19
Species: Fragaria vesca
Database: MapMan bin assignment (PLAZA 5.0)
Identifier: 17.1.3.1.21
Parent bin: Protein biosynthesis > ribosome biogenesis > small ribosomal subunit (SSU) > SSU proteome

Genes assigned to this bin (2):
- FvH4_6g47110
- FvH4_5g14200
